Pathway: Aminoacyl-tRNA biosynthesis - Corynebacterium canis
KEGG pathway ccaw00970
Organism: Corynebacterium canis (Prokaryotes > Bacteria > Actinomycetota > Corynebacterium)
The steps and any description are KEGG's general ones. This genome's genes are matched to them by orthology.
Class: Genetic Information Processing > Translation

[Reactions]
- L-Tyrosine => L-Tyrosyl-tRNA(Tyr). ATP + L-Tyrosine + tRNA(Tyr) <=> AMP + Diphosphate + L-Tyrosyl-tRNA(Tyr) (R02918, EC 6.1.1.1). Catalysed by tyrosyl-tRNA synthetase: tyrS (CCANI_06615).
- L-Alanine => L-Alanyl-tRNA. ATP + L-Alanine + tRNA(Ala) <=> AMP + Diphosphate + L-Alanyl-tRNA (R03038, EC 6.1.1.7). Catalysed by alanyl-tRNA synthetase: alaS (CCANI_07850).
- L-Arginine => L-Arginyl-tRNA(Arg). ATP + L-Arginine + tRNA(Arg) <=> AMP + Diphosphate + L-Arginyl-tRNA(Arg) (R03646, EC 6.1.1.19). Catalysed by arginyl-tRNA synthetase: argS (CCANI_05545).
- L-Asparaginyl-tRNA(Asn) => L-Aspartyl-tRNA(Asn). L-Asparaginyl-tRNA(Asn) + L-Glutamate + Orthophosphate + ADP <=> L-Aspartyl-tRNA(Asn) + L-Glutamine + ATP + H2O (R04212, EC 6.3.5.6). Catalysed by aspartyl-tRNA(Asn)/glutamyl-tRNA(Gln) amidotransferase subunit A: gatA (CCANI_05855); aspartyl-tRNA(Asn)/glutamyl-tRNA(Gln) amidotransferase subunit B: gatB (CCANI_05985); aspartyl-tRNA(Asn)/glutamyl-tRNA(Gln) amidotransferase subunit C: gatC (CCANI_05850).
- L-Cysteine => L-Cysteinyl-tRNA(Cys). ATP + L-Cysteine + tRNA(Cys) <=> AMP + Diphosphate + L-Cysteinyl-tRNA(Cys) (R03650, EC 6.1.1.16). Catalysed by cysteinyl-tRNA synthetase: cysS (CCANI_12075).
- Glutaminyl-tRNA => L-Glutamyl-tRNA(Gln). Glutaminyl-tRNA + L-Glutamate + Orthophosphate + ADP <=> L-Glutamyl-tRNA(Gln) + L-Glutamine + ATP + H2O (R03905, EC 6.3.5.7). Catalysed by aspartyl-tRNA(Asn)/glutamyl-tRNA(Gln) amidotransferase subunit A: gatA; aspartyl-tRNA(Asn)/glutamyl-tRNA(Gln) amidotransferase subunit B: gatB; aspartyl-tRNA(Asn)/glutamyl-tRNA(Gln) amidotransferase subunit C: gatC.
- Glycine => Glycyl-tRNA(Gly). ATP + Glycine + tRNA(Gly) <=> AMP + Diphosphate + Glycyl-tRNA(Gly) (R03654, EC 6.1.1.14). Catalysed by glycyl-tRNA synthetase: glyQS (CCANI_10235).
- L-Histidine => L-Histidyl-tRNA(His). ATP + L-Histidine + tRNA(His) <=> AMP + Diphosphate + L-Histidyl-tRNA(His) (R03655, EC 6.1.1.21). Catalysed by histidyl-tRNA synthetase: hisS (CCANI_07895).
- L-Isoleucine => L-Isoleucyl-tRNA(Ile). ATP + L-Isoleucine + tRNA(Ile) <=> AMP + Diphosphate + L-Isoleucyl-tRNA(Ile) (R03656, EC 6.1.1.5). Catalysed by isoleucyl-tRNA synthetase: ileS (CCANI_09605).
- L-Leucine => L-Leucyl-tRNA. ATP + L-Leucine + tRNA(Leu) <=> AMP + Diphosphate + L-Leucyl-tRNA (R03657, EC 6.1.1.4). Catalysed by leucyl-tRNA synthetase: leuS (CCANI_13615).
- L-Lysine => L-Lysyl-tRNA. ATP + L-Lysine + tRNA(Lys) <=> AMP + Diphosphate + L-Lysyl-tRNA (R03658, EC 6.1.1.6). Catalysed by lysyl-tRNA synthetase, class II: lysX (CCANI_12230).
- L-Methionine => L-Methionyl-tRNA. ATP + L-Methionine + tRNA(Met) <=> AMP + Diphosphate + L-Methionyl-tRNA (R03659, EC 6.1.1.10). Catalysed by methionyl-tRNA synthetase: metG (CCANI_04275).
- L-Methionyl-tRNA + 10-Formyltetrahydrofolate <=> Tetrahydrofolate + N-Formylmethionyl-tRNA (R03940, EC 2.1.2.9). Catalysed by methionyl-tRNA formyltransferase: fmt (CCANI_07675).
- L-Phenylalanine => L-Phenylalanyl-tRNA(Phe). ATP + L-Phenylalanine + tRNA(Phe) <=> AMP + Diphosphate + L-Phenylalanyl-tRNA(Phe) (R03660, EC 6.1.1.20). Catalysed by phenylalanyl-tRNA synthetase alpha chain: pheS (CCANI_06535); phenylalanyl-tRNA synthetase beta chain: pheT (CCANI_06540).
- L-Proline => L-Prolyl-tRNA(Pro). ATP + L-Proline + tRNA(Pro) <=> AMP + Diphosphate + L-Prolyl-tRNA(Pro) (R03661, EC 6.1.1.15). Catalysed by prolyl-tRNA synthetase: proS (CCANI_08780).
- L-Serine => L-Seryl-tRNA(Ser). ATP + L-Serine + tRNA(Ser) <=> AMP + Diphosphate + L-Seryl-tRNA(Ser) (R03662, EC 6.1.1.11). Catalysed by seryl-tRNA synthetase: serS (CCANI_13165).
- L-Threonine => L-Threonyl-tRNA(Thr). ATP + L-Threonine + tRNA(Thr) <=> AMP + Diphosphate + L-Threonyl-tRNA(Thr) (R03663, EC 6.1.1.3). Catalysed by threonyl-tRNA synthetase: thrS (CCANI_08080).
- L-Tryptophan => L-Tryptophanyl-tRNA(Trp). ATP + L-Tryptophan + tRNA(Trp) <=> AMP + Diphosphate + L-Tryptophanyl-tRNA(Trp) (R03664, EC 6.1.1.2). Catalysed by tryptophanyl-tRNA synthetase: trpS (CCANI_02665).
- L-Valine => L-Valyl-tRNA(Val). ATP + L-Valine + tRNA(Val) <=> AMP + Diphosphate + L-Valyl-tRNA(Val) (R03665, EC 6.1.1.9). Catalysed by valyl-tRNA synthetase: valS (CCANI_10815).
- L-Aspartate => L-Aspartyl-tRNA(Asp). tRNA(Asp) + L-Aspartate + ATP <=> L-Aspartyl-tRNA(Asp) + Diphosphate + AMP (R05577, EC 6.1.1.12). Catalysed by aspartyl-tRNA synthetase: aspS (CCANI_07865).
- L-Glutamate => L-Glutamyl-tRNA(Glu). tRNA(Glu) + L-Glutamate + ATP <=> L-Glutamyl-tRNA(Glu) + Diphosphate + AMP (R05578, EC 6.1.1.17). Catalysed by glutamyl-tRNA synthetase: gltX (CCANI_06170), gluQ (CCANI_07060).
- L-Serine => L-Seryl-tRNA(Sec). ATP + L-Serine + tRNA(Sec) <=> AMP + Diphosphate + L-Seryl-tRNA(Sec) (R08218, EC 6.1.1.11). Catalysed by seryl-tRNA synthetase: serS.

[Other genes on the map]
- CCANI_11265: tRNA-Leu [K14228]
